# Predicted complex LRRC39-MIPOL1-NINL
Organism: Homo sapiens
Complex Portal accession: CPX-15012

Components:
- MIPOL1 (Mirror-image polydactyly gene 1 protein, UniProt Q8TD10)
- LRRC39 (Leucine-rich repeat-containing protein 39, UniProt Q96DD0)
- NINL (Ninein-like protein, UniProt Q9Y2I6)

hu.MAP: huMAP3_08449.1
Evidence: machine learning method evidence used in automatic assertion (ECO:0008004)